L-arginine degradation VI (arginase 2 pathway)

Organism: Zea mays M162W
Source: MaizeGDB_E2P2_M162W E2P2 pathway table (computationally predicted pathway/genome database)

Identifier: ARG-PRO-PWY
Pathway class: L-arginine Degradation
Linked pathways: L-proline -> L-proline degradation
Evidence in the reference record: computational

Summary (from the reference record of this pathway):
In AraCyc: The existence of this pathway in Arabidopsis is supported by literature evidence. Arabidopsis enzymes were found for each step of this pathway, suggesting its existence in this organism. However the pathway as it is presented remains to be confirmed. The computational assignment of enzymes and genes to the pathway remains to be validated. In the meantime, more information on curated enzymes from other species can be obtained by clicking on the pathway unification link to MetaCyc (see below).

Reaction steps:
1. H2O + L-arginine => urea + L-ornithine (EC 3.5.3.1; ARGINASE-RXN)
   enzyme: arginase, encoded by Zm00033ab443450
2. L-ornithine + 2-oxoglutarate => L-glutamate + L-glutamate 5-semialdehyde (EC 2.6.1.13; ORNITHINE-GLU-AMINOTRANSFERASE-RXN)
   enzyme: ornithine aminotransferase, encoded by Zm00033ab053380
3. L-glutamate 5-semialdehyde <=> H+ + H2O + (S)-1-pyrroline-5-carboxylate (SPONTPRO-RXN; spontaneous)
4. (S)-1-pyrroline-5-carboxylate + NAD(P)H + 2 H+ => L-proline + NAD(P)+ (EC 1.5.1.2; PYRROLINECARBREDUCT-RXN)
   enzyme: pyrroline-5-carboxylate reductase, encoded by Zm00033ab149010

Genes (3): Zm00033ab443450, Zm00033ab053380, Zm00033ab149010
